Organism: Saccharomyces cerevisiae

Inferred computationally, by protein orthology, from the curated human pathway; names of forms and residue numbers follow that pathway's proteins.

Steps (the source gives no order):

Step 1. PGD2 is reduced to 11-epi-PGF2a by AKRIC3
Inputs: H+ + PGD2 + NADPH
Outputs: 11epi-PGF2a + NADP+
Compartment: cytosol
Catalysed by: Homologues of AKR1C4, prostaglandin D2 11-ketoreductase activity (EC 1.1.1.188)
Where:
  PGD2 = prostaglandin D2(1-)
  11epi-PGF2a = 11-epi-prostaglandin F2alpha(1-)
  Homologues of AKR1C4 = any of AKR1C4 (GCY1), AKR1C4 (ARA1), AKR1C4 (YJR096W), AKR1C4 (YDL124W), AKR1C4 (YPR1)
PMID: 15047184, 20036328, 3862115

Step 2. prostaglandin H2 => prostaglandin E2
Inputs: PGH2
Outputs: PGE2
Compartment: cytosol
Catalysed by: SBA1, prostaglandin-E synthase activity (EC 5.3.99.3)
Where:
  PGH2 = prostaglandin H2(1-)
  PGE2 = prostaglandin E2(1-)
PMID: 12835322, 10922363

Step 3. PGH2 is reduced to PGF2a by AKR1C3
Inputs: H+ + PGH2 + NADPH
Outputs: NADP+ + PGF2a
Compartment: cytosol
Catalysed by: Homologues of AKR1C4, prostaglandin H2 endoperoxidase reductase activity
Where:
  PGF2a = prostaglandin F2alpha(1-)
PMID: 10622721, 14979715, 16475787

Genes (6): ARA1, GCY1, SBA1, YDL124W, YJR096W, YPR1

These steps make up the pathway: Synthesis of Prostaglandins (PG) and Thromboxanes (TX)
Reactome R-SCE-2162123; GO: prostanoid biosynthetic process (GO:0046457)

Parent pathway: Arachidonate metabolism

PMID: 19244215, 20655950